# Protein modification > glycosylation > N-linked glycosylation > dolichol-phosphate biosynthesis > dolichol kinase (DOK)

Organism: Avicennia marina
Source: MapMan bin assignment (PLAZA 5.0)

Genes assigned to this bin (1):
- MSTRG.17776

Identifier: 18.1.1.1.4
Parent bin: Protein modification > glycosylation > N-linked glycosylation > dolichol-phosphate biosynthesis
